Pathway: Two-component system - Novosphingobium humi
KEGG pathway nhum02020
Organism: Novosphingobium humi (Prokaryotes > Bacteria > Alphaproteobacteria > Novosphingobium)
The steps and any description are KEGG's general ones. This genome's genes are matched to them by orthology.
Only part of this genome's gene assignments is listed here.
Class: Environmental Information Processing > Signal transduction

[Interactions and regulation (reference wiring, genes placed by orthology)]
Potassium cation activates PQ457_20480 [kdpD].
Nitrogen is linked to PQ457_07620 [ntrY] (relation type not given).
Succinate/(S)-Malate/L-Aspartate is linked to PQ457_19980 [dctB] (relation type not given).
Hydrogen is linked to the complex of PQ457_06200 [hupU] + PQ457_06205 [hupV] (relation type not given).
The complex of PQ457_06200 [hupU] + PQ457_06205 [hupV] activates PQ457_06195 [hupT].
PQ457_04975 [cheA]/PQ457_13485 [cheA] activates PQ457_05000 [cheB] group (PQ457_05000 [cheB], PQ457_13465 [cheB], PQ457_13495 [cheB], PQ457_18460 [cheBR]) by phosphorylation.
PQ457_21485 [wspA] activates PQ457_21455 [wspR] and PQ457_21460 [wspF] by phosphorylation.
PQ457_21460 [wspF] inhibits PQ457_21485 [wspA] by demethylation.
PQ457_21455 [wspR] is linked to 3',5'-Cyclic diGMP (relation type not given).
PQ457_21475 [wspC] activates PQ457_21485 [wspA] by methylation.
Oxygen is linked to PQ457_20635 [fixL] (relation type not given).

[Genes]
ccoN (PQ457_13235): cytochrome-c oxidase, cbb3-type subunit I [K00404; EC 7.1.1.9]
ccoO (PQ457_13230): cytochrome c oxidase cbb3-type subunit II [K00405]
ccoP (PQ457_13220): cytochrome c oxidase cbb3-type subunit III [K00406]
petA (PQ457_01050): ubiquinol-cytochrome c reductase iron-sulfur subunit [K00411; EC 7.1.1.8]
PQ457_01055: cytochrome b/b6 [K00412]
PQ457_01060: cytochrome c1 [K00413]
cydX (PQ457_18265): cytochrome bd-I oxidase subunit CydX [K00424; EC 7.1.1.7]
PQ457_18275: cytochrome ubiquinol oxidase subunit I [K00425; EC 7.1.1.7]
cydB (PQ457_18270): cytochrome d ubiquinol oxidase subunit II [K00426; EC 7.1.1.7]
PQ457_04995: chemotaxis protein CheR [K00575; EC 2.1.1.80]
PQ457_13490: protein-glutamate O-methyltransferase CheR [K00575; EC 2.1.1.80]
PQ457_04280: acetyl-CoA C-acyltransferase [K00626; EC 2.3.1.9]
bktB (PQ457_21790): beta-ketothiolase BktB [K00626; EC 2.3.1.9]
PQ457_00695: [protein-PII] uridylyltransferase [K00990; EC 2.7.7.59]
kdpA (PQ457_20465): potassium-transporting ATPase potassium-binding subunit [K01546]
kdpB (PQ457_20470): potassium-transporting ATPase subunit KdpB [K01547; EC 7.2.2.6]
kdpC (PQ457_20475): potassium-transporting ATPase KdpC subunit [K01548]
PQ457_10780: CoA ester lyase [K01644; EC 4.1.3.34]
PQ457_21040: CoA ester lyase [K01644; EC 4.1.3.34]
wecB (PQ457_14590): UDP-N-acetylglucosamine 2-epimerase (non-hydrolyzing) [K01791; EC 5.1.3.14]
glnA (PQ457_02740): type I glutamate--ammonia ligase [K01915; EC 6.3.1.2]
pstS (PQ457_12250): phosphate transport system substrate-binding protein [K02040]
PQ457_15395: COX15/CtaA family protein [K02259; EC 1.17.99.9]
cpaB (PQ457_03430): pilus assembly protein CpaB [K02279]
PQ457_03415: pilus assembly protein CpaE [K02282]
PQ457_07295: CpaF family protein [K02283; EC 7.4.2.8]
dnaA (PQ457_02510): chromosomal replication initiator protein [K02313]
flgM (PQ457_13270): negative regulator of flagellin synthesis FlgM [K02398]
wecC (PQ457_14595): UDP-N-acetyl-D-mannosamine dehydrogenase [K02472; EC 1.1.1.336]
motA (PQ457_13345): flagellar motor stator protein MotA [K02556]
rpoN (PQ457_01595): RNA polymerase sigma-54 factor [K03092]
PQ457_04975: chemotaxis protein CheA [K03407; EC 2.7.13.3]
PQ457_13485: chemotaxis protein CheA [K03407; EC 2.7.13.3]
PQ457_05000: chemotaxis response regulator protein-glutamate methylesterase [K03412; EC 3.1.1.61, 3.5.1.44]
PQ457_13465: chemotaxis protein CheB [K03412; EC 3.1.1.61, 3.5.1.44]
PQ457_13495: chemotaxis response regulator protein-glutamate methylesterase [K03412; EC 3.1.1.61, 3.5.1.44]
cybH (PQ457_06125): Ni/Fe-hydrogenase 1 B-type cytochrome subunit [K03620]
PQ457_02905: Do family serine endopeptidase [K04771; EC 3.4.21.107]
PQ457_06115: nickel-dependent hydrogenase large subunit [K06281; EC 1.12.99.6]
PQ457_06110: hydrogenase small subunit [K06282; EC 1.12.99.6]
uraH (PQ457_14115): hydroxyisourate hydrolase [K07127; EC 3.5.2.17]
PQ457_20480: sensor histidine kinase KdpD [K07646; EC 2.7.13.3]
phoB (PQ457_07495): two-component system, OmpR family, phosphate regulon response regulator PhoB [K07657]
PQ457_13905: c-type cytochrome [K08738]
PQ457_19980: ATP-binding protein [K10125; EC 2.7.13.3]
PQ457_21455: diguanylate cyclase [K11444; EC 2.7.7.65]
dctP (PQ457_09755): TRAP-type transport system periplasmic protein [K11688]
PQ457_21475: methyltransferase domain-containing protein [K13486]
PQ457_21485: methyl-accepting chemotaxis protein [K13487]
PQ457_21460: chemotaxis response regulator protein-glutamate methylesterase [K13491; EC 3.1.1.61]
PQ457_08655: response regulator [K13587; EC 2.7.13.3]
PQ457_07620: ATP-binding protein [K13598; EC 2.7.13.3]
PQ457_18460: chemotaxis protein CheB [K13924; EC 2.1.1.80, 3.1.1.61]
PQ457_20635: PAS domain S-box protein [K14986; EC 2.7.13.3]
PQ457_05185: ATP-binding protein [K15011; EC 2.7.13.3]
PQ457_06195: ATP-binding protein [K19661; EC 2.7.13.3]
PQ457_06200: HupU protein [K23548; EC 1.12.99.6]
PQ457_06205: nickel-dependent hydrogenase large subunit [K23549; EC 1.12.99.6]
PQ457_03720: low molecular weight phosphotyrosine protein phosphatase [K25307; EC 3.1.3.48]
